Organism: Parafrankia colletiae. Proteins placed by automatic annotation (unreviewed entries).

Sub-pathway: L-histidine from 5-phospho-alpha-D-ribose 1-diphosphate
Step 1 of 9: ATP phosphoribosyltransferase (EC 2.4.2.17). Genes: hisG (CC117_07670, A0A1S1Q645)
  1-(5-phospho-beta-D-ribosyl)-ATP + diphosphate = 5-phospho-alpha-D-ribose 1-diphosphate + ATP [RHEA:18473]
Step 2 of 9: phosphoribosyl-ATP diphosphatase (EC 3.6.1.31). Genes: CC117_07675 (A0A1S1Q7F1)
  1-(5-phospho-beta-D-ribosyl)-ATP + H2O = 1-(5-phospho-beta-D-ribosyl)-5'-AMP + diphosphate + H(+) [RHEA:22828]
Step 3 of 9: phosphoribosyl-AMP cyclohydrolase (EC 3.5.4.19); phosphoribosyl-ATP diphosphatase (EC 3.6.1.31). Genes: hisI (CC117_01980, A0A1S1RNQ4)
  1-(5-phospho-beta-D-ribosyl)-5'-AMP + H2O = 1-(5-phospho-beta-D-ribosyl)-5-[(5-phospho-beta-D-ribosylamino)methylideneamino]imidazole-4-carboxamide [RHEA:20049]
  1-(5-phospho-beta-D-ribosyl)-ATP + H2O = 1-(5-phospho-beta-D-ribosyl)-5'-AMP + diphosphate + H(+) [RHEA:22828]
Step 4 of 9: 1-(5-phosphoribosyl)-5-[(5-phosphoribosylamino)methylideneamino]imidazole-4-carboxamide isomerase (EC 5.3.1.16). Genes: hisA (CC117_02000, A0A1S1RI10)
  1-(5-phospho-beta-D-ribosyl)-5-[(5-phospho-beta-D-ribosylamino)methylideneamino]imidazole-4-carboxamide = 5-[(5-phospho-1-deoxy-D-ribulos-1-ylimino)methylamino]-1-(5-phospho-beta-D-ribosyl)imidazole-4-carboxamide [RHEA:15469]
Step 5 of 9: imidazole glycerol-phosphate synthase (EC 4.3.2.10). Genes: hisF (CC117_01995, A0A1S1RK39)
  5-[(5-phospho-1-deoxy-D-ribulos-1-ylimino)methylamino]-1-(5-phospho-beta-D-ribosyl)imidazole-4-carboxamide + L-glutamine = D-erythro-1-(imidazol-4-yl)glycerol 3-phosphate + 5-amino-1-(5-phospho-beta-D-ribosyl)imidazole-4-carboxamide + L-glutamate + H(+) [RHEA:24793]
Step 5 of 9: imidazole glycerol-phosphate synthase (EC 4.3.2.10); glutaminase (EC 3.5.1.2). Genes: hisH (CC117_02020, A0A1S1RJN2)
  5-[(5-phospho-1-deoxy-D-ribulos-1-ylimino)methylamino]-1-(5-phospho-beta-D-ribosyl)imidazole-4-carboxamide + L-glutamine = D-erythro-1-(imidazol-4-yl)glycerol 3-phosphate + 5-amino-1-(5-phospho-beta-D-ribosyl)imidazole-4-carboxamide + L-glutamate + H(+) [RHEA:24793]
  L-glutamine + H2O = L-glutamate + NH4(+) [RHEA:15889]
Step 6 of 9: imidazoleglycerol-phosphate dehydratase (EC 4.2.1.19). Genes: hisB (CC117_02025, A0A1S1RKW9)
  D-erythro-1-(imidazol-4-yl)glycerol 3-phosphate = 3-(imidazol-4-yl)-2-oxopropyl phosphate + H2O [RHEA:11040]
Step 7 of 9: histidinol-phosphate transaminase (EC 2.6.1.9). Genes: hisC (CC117_02030, A0A1S1RMB1)
  L-histidinol phosphate + 2-oxoglutarate = 3-(imidazol-4-yl)-2-oxopropyl phosphate + L-glutamate [RHEA:23744]
Step 8 of 9: histidinol-phosphatase (EC 3.1.3.15). Genes: CC117_06825 (A0A1S1QAK6)
  L-histidinol phosphate + H2O = L-histidinol + phosphate [RHEA:14465]
Step 9 of 9: histidinol dehydrogenase (EC 1.1.1.23). Genes: hisD (CC117_02035, A0A1S1RI91)
  L-histidinol + 2 NAD(+) + H2O = L-histidine + 2 NADH + 3 H(+) [RHEA:20641]

Pathway: L-histidine biosynthesis (amino-acid biosynthesis) in Parafrankia colletiae.
